A KEGG organism pathway
Organism: Astur gentilis (Northern goshawk) (Eukaryotes > Animals > Birds > Accipitriformes)
Derived from the reference map by orthology, which does not show that the pathway is active here.

Interactions and regulation (reference wiring, genes placed by orthology):
* VWF group (VWF, THBS1, THBS3, COMP, THBS4, THBS2, LAMC1, LAMB1, LAMA2, LAMA1, FN1, COL1A1, COL1A2, COL2A1, COL4A3, COL4A4, COL4A6, COL4A5, COL4A2, COL4A1, COL6A3, COL6A2, COL6A1, COL9A3, COL9A1, COL9A2, LAMA5, LAMA3, LAMA4, LAMB3, LAMB4, LAMC2, LAMC3, CHAD, RELN, SPP1, VTN, TNXB, TNN, TNR, TNC, IBSP, 126049704 [LAMB2], 126049705 [LAMB2]) activates the complex of ITGB1 group (ITGB1, ITGB3, ITGB4, ITGB5, ITGB6, ITGB7, ITGB8) + ITGA2B group (ITGA2B, ITGA1, ITGA2, ITGA3, ITGA4, ITGA5, ITGA6, ITGAV, ITGA7, ITGA8, ITGA9, ITGA10, ITGA11).
* FLNA/FLNB binds the complex of ITGB1 group + ITGA2B group.
* ZYX binds ACTN1/ACTN4 and ACTG1/ACTB/126043292 [ACTB_G1].
* ACTN1/ACTN4 binds the complex of ITGB1 group + ITGA2B group.
* VASP binds the complex of ITGB1 group + ITGA2B group and ACTG1/ACTB/126043292 [ACTB_G1].
* EMP2 binds ITGB1 group.
* ITGB1 group binds CAV1/CAV2/CAV3 and PRKCA/PRKCB.
* ITGB1 group activates SRC and PTK2.
* CAV1/CAV2/CAV3 activates FYN.
* FYN activates SHC1 group (SHC1, SHC2, SHC3, SHC4) by phosphorylation.
* SHC1 group activates GRB2.
* GRB2 activates SOS1/SOS2.
* SOS1/SOS2 activates HRAS.
* HRAS activates PIK3CD group (PIK3CD, PIK3CB, PIK3CA, PIK3R1, PIK3R2, PIK3R3) and RAF1.
* PIK3CD group is linked to ILK, PDPK1, AKT2/AKT1/AKT3 and VAV1/VAV3/VAV2 via Phosphatidylinositol-3,4,5-trisphosphate.
* PDPK1 phosphorylates AKT2/AKT1/AKT3.
* AKT2/AKT1/AKT3 inhibits GSK3B by phosphorylation.
* GSK3B inhibits CTNNB1 by phosphorylation.
* CTNNB1 induces expression of CCND1/CCND2/CCND3.
* ILK binds PXN.
* ILK phosphorylates AKT2/AKT1/AKT3.
* PXN binds the complex of ITGB1 group + ITGA2B group, VCL and PARVA/PARVB/PARVG.
* PXN acts indirectly on ACTG1/ACTB/126043292 [ACTB_G1].
* PARVA/PARVB/PARVG binds the complex of ITGB1 group + ITGA2B group, ILK and ACTG1/ACTB/126043292 [ACTB_G1].
* VCL binds ACTN1/ACTN4, TLN2/TLN1/126035546 [TLN] and ACTG1/ACTB/126043292 [ACTB_G1].
* TLN2/TLN1/126035546 [TLN] binds the complex of ITGB1 group + ITGA2B group.
* VAV1/VAV3/VAV2 activates RAC1 group (RAC1, RAC2, RAC3, 126041053 [RAC1]).
* RAC1 group activates PAK1 group (PAK1, PAK2, PAK3, PAK4, PAK5, PAK6).
* RAC1 group acts indirectly on MAPK10/MAPK8/MAPK9 (phosphorylation).
* RAC1 group indirectly activates ACTG1/ACTB/126043292 [ACTB_G1].
* PAK1 group phosphorylates RAF1 and MAP2K1.
* PAK1 group inhibits MYLK group (MYLK, MYLK2, MYLK3, MYLK4, 126038782 [MYLK]) by phosphorylation.
* MYLK group activates MYL2 group (MYL2, MYL7, MYL9, MYL10, 126047343 [MYL12], 126047346 [MYL12]) by phosphorylation.
* MYL2 group activates ACTG1/ACTB/126043292 [ACTB_G1].
* RAF1 phosphorylates MAP2K1.
* MAP2K1 phosphorylates MAPK1.
* MAPK1 phosphorylates BCL2.
* MAPK10/MAPK8/MAPK9 phosphorylates JUN.
* JUN induces expression of CCND1/CCND2/CCND3.
* PRKCA/PRKCB activates PTK2 by phosphorylation.
* PTK2 activates PIK3CD group and GRB2.
* PTK2 phosphorylates SRC, RASGRF1 and BCAR1.
* PTK2 activates SHC1 group and PXN by phosphorylation.
* PTK2 acts indirectly on 126052620 [CAPN2].
* RASGRF1 activates RHOA.
* RHOA activates ROCK1/ROCK2 and PIP5K1A/PIP5K1B/PIP5K1C.
* ROCK1/ROCK2 phosphorylates MYL2 group.
* ROCK1/ROCK2 inhibits PPP1CC group (PPP1CC, PPP1CA, PPP1CB, PPP1R12A, PPP1R12B) by phosphorylation.
* PPP1CC group inhibits MYL2 group by dephosphorylation.
* PIP5K1A/PIP5K1B/PIP5K1C is linked to VCL and ACTG1/ACTB/126043292 [ACTB_G1] via 1-Phosphatidyl-D-myo-inositol 4,5-bisphosphate.
* SRC phosphorylates ARHGAP35/ARHGAP5.
* ARHGAP35/ARHGAP5 inhibits RHOA.
* 126052620 [CAPN2] inhibits TLN2/TLN1/126035546 [TLN].
* BCAR1 activates CRK/CRKL.
* CRK/CRKL activates DOCK1, RAPGEF1 and PXN.
* RAPGEF1 activates RAP1A/RAP1B.
* RAP1A/RAP1B activates MAPK10/MAPK8/MAPK9 and BRAF.
* BRAF phosphorylates MAP2K1.
* DOCK1 activates RAC1 group.
* PTEN inhibits PTK2 by dephosphorylation.
* PTEN inhibits Phosphatidylinositol-3,4,5-trisphosphate by dephosphorylation.
* Phosphatidylinositol-3,4,5-trisphosphate activates ILK, PDPK1 and AKT2/AKT1/AKT3.
* CDC42 activates PAK1 group.
* CDC42 indirectly activates ACTG1/ACTB/126043292 [ACTB_G1] and RAC1 group.
* EGF group (EGF, PDGFA, PDGFB, VEGFA, PGF, VEGFC, VEGFD, PDGFD, PDGFC, IGF1, HGF) activates EGFR group (EGFR, PDGFRA, ERBB2, IGF1R, PDGFRB, FLT1, FLT4, KDR, MET, 126050133 [FLT1]).
* EGFR group activates SHC1 group, PTK2 and PIK3CD group.
* EMP1 binds EGFR group.

Genes:
* COL1A1 (126038404): collagen alpha-1(I) chain isoform X1 [K06236]
* COL1A2 (126037805): collagen alpha-2(I) chain [K06236]
* COL2A1 (126046476): collagen alpha-1(II) chain [K19719]
* COL4A3 (126039543): collagen alpha-3(IV) chain [K06237]
* COL4A4 (126039545): collagen alpha-4(IV) chain [K06237]
* COL4A6 (126050025): collagen alpha-6(IV) chain isoform X1 [K06237]
* COL4A5 (126050219): collagen alpha-5(IV) chain isoform X1 [K06237]
* COL4A2 (126052837): collagen alpha-2(IV) chain [K06237]
* COL4A1 (126052838): collagen alpha-1(IV) chain isoform X1 [K06237]
* COL6A3 (126039571): collagen alpha-3(VI) chain isoform X1 [K06238]
* COL6A2 (126041021): collagen alpha-2(VI) chain isoform X1 [K06238]
* COL6A1 (126041114): collagen alpha-1(VI) chain [K06238]
* COL9A3 (126045374): collagen alpha-3(IX) chain isoform X1 [K08131]
* COL9A1 (126046142): collagen alpha-1(IX) chain isoform X1 [K08131]
* COL9A2 (126047092): collagen alpha-2(IX) chain [K08131]
* LAMA2 (126038551): laminin subunit alpha-2 isoform X1 [K05637]
* LAMA1 (126051216): laminin subunit alpha-1 [K05637]
* LAMA5 (126045352): laminin subunit alpha-5 [K06240]
* LAMA3 (126050031): laminin subunit alpha-3 [K06240]
* LAMA4 (126046047): laminin subunit alpha-4 [K06241]
* LAMB1 (126044339): laminin subunit beta-1 isoform X1 [K05636]
* 126049704: laminin subunit beta-2-like isoform X1 [K06243]
* 126049705: laminin subunit beta-2-like [K06243]
* LAMB3 (126052347): LOW QUALITY PROTEIN: laminin subunit beta-3 [K06244]
* LAMB4 (126044345): laminin subunit beta-4 [K06245]
* LAMC1 (126041780): laminin subunit gamma-1 [K05635]
* LAMC2 (126041781): laminin subunit gamma-2 [K06246]
* LAMC3 (126052305): LOW QUALITY PROTEIN: laminin subunit gamma-3 [K06247]
* CHAD (126043534): chondroadherin [K06248]
* RELN (126044445): reelin isoform X1 [K06249; EC 3.4.21.-]
* THBS1 (126049295): thrombospondin-1 [K16857]
* THBS3 (126041027): thrombospondin-3 [K04659]
* COMP (126041501): cartilage oligomeric matrix protein [K04659]
* THBS4 (126035659): thrombospondin-4 [K04659]
* THBS2 (126051639): thrombospondin-2 isoform X1 [K04659]
* FN1 (126039181): fibronectin isoform X1 [K05717]
* SPP1 (126044735): osteopontin [K06250]
* VTN (126039917): vitronectin [K06251]
* TNXB (126034836): tenascin-X [K06252]
* TNN (126042011): tenascin-N isoform X1 [K06252]
* TNR (126042074): tenascin-R isoform X1 [K06252]
* TNC (126052177): tenascin isoform X1 [K06252]
* VWF (126047915): von Willebrand factor [K03900]
* IBSP (126044734): bone sialoprotein 2 isoform X1 [K06253]
* ITGA1 (126036436): integrin alpha-1 isoform X1 [K06480]
* ITGA2 (126036435): integrin alpha-2 [K06481]
* ITGA2B (126038523): integrin alpha-IIb isoform X1 [K06476]
* ITGA3 (126038746): integrin alpha-3 [K06482]
* ITGA4 (126037975): LOW QUALITY PROTEIN: integrin alpha-4 [K06483]
* ITGA5 (126046661): LOW QUALITY PROTEIN: integrin alpha-5 [K06484]
* ITGA6 (126043531): integrin alpha-6 isoform X1 [K06485]
* ITGA7 (126046431): integrin alpha-7 isoform X1 [K06583]
* ITGA8 (126037757): integrin alpha-8 isoform X1 [K06584]
* ITGA9 (126045681): integrin alpha-9 [K06585]
* ITGA10 (126040337): integrin alpha-10 isoform X1 [K06586]
* ITGA11 (126044108): integrin alpha-11 isoform X1 [K06587]
* ITGAV (126042812): integrin alpha-V [K06487]
* ITGB1 (126037838): integrin beta-1 [K05719]
* ITGB3 (126038651): integrin beta-3 [K06493]
* ITGB4 (126043891): integrin beta-4 isoform X1 [K06525]
* ITGB5 (126042678): integrin beta-5 [K06588]
* ITGB6 (126038000): integrin beta-6 isoform X1 [K06589]
* ITGB7 (126037350): LOW QUALITY PROTEIN: integrin beta-7 [K06590]
* ITGB8 (126037840): integrin beta-8 isoform X1 [K06591]
* EMP2 (126053365): epithelial membrane protein 2 [K26256]
* PDGFA (126034072): platelet-derived growth factor subunit A isoform X1 [K04359]
* PDGFB (126047905): platelet-derived growth factor subunit B [K17386]
* PDGFD (126048418): platelet-derived growth factor D isoform X1 [K05450]
* PDGFC (126052801): platelet-derived growth factor C [K05450]
* EGF (126044935): pro-epidermal growth factor isoform X1 [K04357]
* IGF1 (126048035): insulin-like growth factor I [K05459]
* VEGFA (126051504): vascular endothelial growth factor A isoform X1 [K05448]
* PGF (126049447): placenta growth factor isoform X1 [K16859]
* VEGFC (126037563): vascular endothelial growth factor C isoform X1 [K05449]
* VEGFD (126052894): vascular endothelial growth factor D [K05449]
* HGF (126044501): hepatocyte growth factor isoform X1 [K05460]
* PDGFRA (126051775): platelet-derived growth factor receptor alpha isoform X1 [K04363; EC 2.7.10.1]
* PDGFRB (126050952): platelet-derived growth factor receptor beta [K05089; EC 2.7.10.1]
* IGF1R (126043427): insulin-like growth factor 1 receptor isoform X1 [K05087; EC 2.7.10.1]
* KDR (126051770): vascular endothelial growth factor receptor 2 [K05098; EC 2.7.10.1]
* EGFR (126045454): epidermal growth factor receptor isoform X1 [K04361; EC 2.7.10.1]
* FLT1 (126048371): vascular endothelial growth factor receptor 1 isoform X1 [K05096; EC 2.7.10.1]
* 126050133: vascular endothelial growth factor receptor kdr-like isoform X1 [K05096; EC 2.7.10.1]
* FLT4 (126051092): vascular endothelial growth factor receptor 3 isoform X1 [K05097; EC 2.7.10.1]
* MET (126044569): hepatocyte growth factor receptor [K05099; EC 2.7.10.1]
* ERBB2 (126038617): receptor tyrosine-protein kinase erbB-2 isoform X1 [K05083; EC 2.7.10.1]
* EMP1 (126034424): epithelial membrane protein 1 [K26255]
* SRC (126045295): proto-oncogene tyrosine-protein kinase Src isoform X1 [K05704; EC 2.7.10.2]
* ARHGAP35 (126037085): rho GTPase-activating protein 35 [K05732]
* ARHGAP5 (126049201): rho GTPase-activating protein 5 [K13709]
* RHOA (126049889): transforming protein RhoA [K04513]
* ROCK1 (126050787): rho-associated protein kinase 1 isoform X1 [K04514; EC 2.7.11.39]
* ROCK2 (126046771): rho-associated protein kinase 2 isoform X1 [K17388; EC 2.7.11.39]
* MYL2 (126040761): myosin regulatory light chain 2, ventricular/cardiac muscle isoform [K10351]
* MYL7 (126051541): myosin regulatory light chain 2, atrial isoform isoform X1 [K12754]
* MYL9 (126045318): myosin regulatory light polypeptide 9 [K12755]
* MYL10 (126039227): myosin regulatory light chain 10 [K12756]
* 126047343: myosin regulatory light chain 2, smooth muscle minor isoform-like [K12757]
* 126047346: myosin regulatory light chain 2, smooth muscle minor isoform isoform X1 [K12757]
* PPP1CC (126040799): serine/threonine-protein phosphatase PP1-gamma catalytic subunit [K06269; EC 3.1.3.16]
* PPP1CA (126047502): serine/threonine-protein phosphatase PP1-alpha catalytic subunit [K06269; EC 3.1.3.16]
* PPP1CB (126052700): serine/threonine-protein phosphatase PP1-beta catalytic subunit isoform X1 [K06269; EC 3.1.3.16]
* PPP1R12A (126034582): protein phosphatase 1 regulatory subunit 12A isoform X1 [K06270]
* PPP1R12B (126052146): protein phosphatase 1 regulatory subunit 12B isoform X1 [K12329]
* MYLK (126039981): myosin light chain kinase, smooth muscle isoform X1 [K00907; EC 2.7.11.18]
* MYLK2 (126045851): myosin light chain kinase 2, skeletal/cardiac muscle [K00907; EC 2.7.11.18]
* MYLK3 (126040469): myosin light chain kinase 3 isoform X1 [K00907; EC 2.7.11.18]
* MYLK4 (126048575): myosin light chain kinase family member 4 [K00907; EC 2.7.11.18]
* 126038782: myosin light chain kinase, smooth muscle-like isoform X1 [K00907; EC 2.7.11.18]
* PIP5K1A (126040974): phosphatidylinositol 4-phosphate 5-kinase type-1 alpha isoform X1 [K00889; EC 2.7.1.68]
* PIP5K1B (126036217): phosphatidylinositol 4-phosphate 5-kinase type-1 beta [K00889; EC 2.7.1.68]
* PIP5K1C (126042080): phosphatidylinositol 4-phosphate 5-kinase type-1 gamma isoform X1 [K00889; EC 2.7.1.68]
* 126043292: actin, cytoplasmic type 5 [K05692]
* ACTG1 (126043469): actin, cytoplasmic 2 [K05692]
* ACTB (126053368): actin, cytoplasmic 1 [K05692]
* RASGRF1 (126043905): ras-specific guanine nucleotide-releasing factor 1 isoform X1 [K04349]
* 126052620: calpain-2 catalytic subunit isoform X1 [K03853; EC 3.4.22.53]
* ACTN1 (126049249): alpha-actinin-1 isoform X1 [K05699]
* ACTN4 (126035246): alpha-actinin-4 isoform X1 [K05699]
* TLN2 (126043948): talin-2 [K06271]
* 126035546: LOW QUALITY PROTEIN: talin-1-like [K06271]
* TLN1 (126035714): talin-1 [K06271]
* FLNA (126035165): LOW QUALITY PROTEIN: filamin-A [K04437]
* FLNB (126049560): filamin-B isoform X1 [K27392]
* PXN (126040216): paxillin isoform X1 [K05760]
* ILK (126048323): integrin-linked protein kinase isoform X1 [K06272; EC 2.7.11.1]
* ZYX (126048887): zyxin isoform X1 [K06273]
* VASP (126036196): LOW QUALITY PROTEIN: vasodilator-stimulated phosphoprotein [K06274]
* VCL (126042722): vinculin isoform X1 [K05700]
* PARVA (126046922): alpha-parvin isoform X1 [K06275]
* PARVB (126047600): beta-parvin isoform X1 [K06275]
* PARVG (126047601): gamma-parvin [K06275]
* PDPK1 (126033889): 3-phosphoinositide-dependent protein kinase 1 isoform X1 [K06276; EC 2.7.11.1]
* AKT2 (126036142): RAC-beta serine/threonine-protein kinase [K04456; EC 2.7.11.1]
* AKT1 (126050514): RAC-alpha serine/threonine-protein kinase isoform X1 [K04456; EC 2.7.11.1]
* AKT3 (126051764): RAC-gamma serine/threonine-protein kinase isoform X1 [K04456; EC 2.7.11.1]
* GSK3B (126048805): glycogen synthase kinase-3 beta isoform X1 [K03083; EC 2.7.11.26]
* CTNNB1 (126045759): catenin beta-1 isoform X1 [K02105]
* PRKCA (126043361): protein kinase C alpha type isoform X1 [K02677; EC 2.7.11.13]
* PRKCB (126034325): protein kinase C beta type isoform X1 [K19662; EC 2.7.11.13]
* PTK2 (126046742): focal adhesion kinase 1 isoform X1 [K05725; EC 2.7.10.2]
* PIK3CD (126038725): phosphatidylinositol 4,5-bisphosphate 3-kinase catalytic subunit delta isoform isoform X1 [K00922; EC 2.7.1.153]
* PIK3CB (126039498): phosphatidylinositol 4,5-bisphosphate 3-kinase catalytic subunit beta isoform [K00922; EC 2.7.1.153]
* PIK3CA (126039662): phosphatidylinositol 4,5-bisphosphate 3-kinase catalytic subunit alpha isoform [K00922; EC 2.7.1.153]
* PIK3R1 (126035899): phosphatidylinositol 3-kinase regulatory subunit alpha isoform X1 [K02649]
* PIK3R2 (126041847): phosphatidylinositol 3-kinase regulatory subunit beta [K02649]
* PIK3R3 (126041935): phosphatidylinositol 3-kinase regulatory subunit gamma isoform X1 [K02649]
* PTEN (126042675): phosphatidylinositol 3,4,5-trisphosphate 3-phosphatase and dual-specificity protein phosphatase PTEN [K01110; EC 3.1.3.16, 3.1.3.48, 3.1.3.67]
* VAV1 (126043162): proto-oncogene vav isoform X1 [K05730]
* VAV3 (126041876): guanine nucleotide exchange factor VAV3 isoform X1 [K05730]
* VAV2 (126052420): guanine nucleotide exchange factor VAV2 isoform X1 [K05730]
* RAC1 (126033973): ras-related C3 botulinum toxin substrate 1 isoform X1 [K04392]
* 126041053: LOW QUALITY PROTEIN: ras-related C3 botulinum toxin substrate 1-like [K04392]
* RAC2 (126047710): ras-related C3 botulinum toxin substrate 2 [K07860]
* RAC3 (126044128): ras-related C3 botulinum toxin substrate 3 [K07861]
* PAK1 (126048366): serine/threonine-protein kinase PAK 1 [K04409; EC 2.7.11.1]
* PAK2 (126039558): serine/threonine-protein kinase PAK 2 [K04410; EC 2.7.11.1]
* PAK3 (126050014): serine/threonine-protein kinase PAK 3 isoform X1 [K05733; EC 2.7.11.1]
* PAK4 (126035256): serine/threonine-protein kinase PAK 4 isoform X1 [K05734; EC 2.7.11.1]
* PAK5 (126038865): serine/threonine-protein kinase PAK 5 isoform X1 [K05736; EC 2.7.11.1]
* PAK6 (126047425): serine/threonine-protein kinase PAK 6 [K05735; EC 2.7.11.1]
* CDC42 (126037725): cell division control protein 42 homolog isoform X1 [K04393]
* BCAR1 (126041069): breast cancer anti-estrogen resistance protein 1 isoform X1 [K05726]
* CRK (126039311): adapter molecule crk isoform X1 [K04438]
* CRKL (126040586): crk-like protein [K04438]
* DOCK1 (126042438): dedicator of cytokinesis protein 1 isoform X1 [K13708]
* RAPGEF1 (126052055): rap guanine nucleotide exchange factor 1 isoform X1 [K06277]
* RAP1A (126051975): ras-related protein Rap-1A [K04353]
* RAP1B (126034345): ras-related protein Rap-1b isoform X1 [K07836]
* MAPK10 (126044892): mitogen-activated protein kinase 10 isoform X1 [K04440; EC 2.7.11.24]
* MAPK8 (126042643): mitogen-activated protein kinase 8 isoform X1 [K04440; EC 2.7.11.24]
* MAPK9 (126050836): mitogen-activated protein kinase 9 isoform X1 [K04440; EC 2.7.11.24]
* JUN (126041649): transcription factor Jun [K04448]
* BRAF (126047628): serine/threonine-protein kinase B-raf isoform X1 [K04365; EC 2.7.11.1]
* CAV1 (126044571): caveolin-1 [K06278]
* CAV2 (126044483): caveolin-2 [K12958]
* CAV3 (126049731): caveolin-3 [K12959]
* FYN (126046044): tyrosine-protein kinase Fyn isoform X1 [K05703; EC 2.7.10.2]
* SHC1 (126040820): SHC-transforming protein 1 isoform X1 [K06279]
* SHC2 (126041747): SHC-transforming protein 2 [K17447]
* SHC3 (126036635): SHC-transforming protein 3 isoform X1 [K17448]
* SHC4 (126043703): SHC-transforming protein 4 isoform X1 [K17449]
* GRB2 (126044146): growth factor receptor-bound protein 2 [K04364]
* SOS1 (126046031): son of sevenless homolog 1 isoform X1 [K03099]
* SOS2 (126050725): son of sevenless homolog 2 [K03099]
* HRAS (126047240): GTPase HRas [K02833]
* RAF1 (126049891): RAF proto-oncogene serine/threonine-protein kinase isoform X1 [K04366; EC 2.7.11.1]
* MAP2K1 (126043484): dual specificity mitogen-activated protein kinase kinase 1 [K04368; EC 2.7.12.2]
* MAPK1 (126040843): mitogen-activated protein kinase 1 [K04371; EC 2.7.11.24]
* CCND1 (126046852): G1/S-specific cyclin-D1 [K04503]
* CCND2 (126047911): G1/S-specific cyclin-D2 [K10151]
* CCND3 (126052028): G1/S-specific cyclin-D3 isoform X1 [K10152]
* BIRC2 (126048335): baculoviral IAP repeat-containing protein 2 [K16060]
* XIAP (126050339): E3 ubiquitin-protein ligase XIAP isoform X1 [K04725; EC 2.3.2.27]
* BCL2 (126048590): apoptosis regulator Bcl-2 [K02161]

Compounds on the reference map, across all species:
1-Phosphatidyl-D-myo-inositol 4,5-bisphosphate; Phosphatidylinositol-3,4,5-trisphosphate

This pathway is Focal adhesion - Astur gentilis (Northern goshawk).
KEGG pathway agen04510
Class: Cellular Processes > Cellular community - eukaryotes

Cell-matrix adhesions play essential roles in important biological processes including cell motility, cell proliferation, cell differentiation, regulation of gene expression and cell survival. At the cell-extracellular matrix contact points, specialized structures are formed and termed focal adhesions, where bundles of actin filaments are anchored to transmembrane receptors of the integrin family through a multi-molecular complex of junctional plaque proteins. Some of the constituents of focal adhesions participate in the structural link between membrane receptors and the actin cytoskeleton, while others are signalling molecules, including different protein kinases and phosphatases, their substrates, and various adapter proteins. Integrin signaling is dependent upon the non-receptor tyrosine kinase activities of the FAK and src proteins as well as the adaptor protein functions of FAK, src and Shc to initiate downstream signaling events. These signalling events culminate in reorganization of the actin cytoskeleton; a prerequisite for changes in cell shape and motility, and gene expression. Similar morphological alterations and modulation of gene expression are initiated by the binding of growth factors to their respective receptors, emphasizing the considerable crosstalk between adhesion- and growth factor-mediated signalling.

Related pathways:
* MAPK signaling pathway; Cytokine-cytokine receptor interaction; Phosphatidylinositol signaling system; Cell cycle; Wnt signaling pathway; ECM-receptor interaction; Regulation of actin cytoskeleton
